Nitrotoluene degradation in Neisseria polysaccharea
Subsystem of 489.7 (emmamglass/ProbioticsAndWomensHealth), a genome-scale metabolic model of Neisseria polysaccharea. It holds 3 reactions and 1 gene.
The model file names no subsystems; reactions are grouped by the subsystem or pathway that their identifiers have in BiGG, VMH, KEGG or MetaCyc, so a group may be only a fragment of its pathway.
Identifiers like png:PNIG_a1597 are KEGG genes, often of other species, which seem to stand in for this genome's matching genes.

1. rxn07804 (rxn07804_c), EC 1.-.-.-
   Trinitrotoluene + 2 NADPH + 2 H+ ⇌ 4-Hydroxylamino-2,6-dinitrotoluene + H2O + 2 NADP  (cytosol)
   Genes: png:PNIG_a1597

2. rxn07807 (rxn07807_c), EC 1.-.-.-
   2 NADH + 2 H+ + Trinitrotoluene ⇌ H2O + 2 NAD + 4-Hydroxylamino-2,6-dinitrotoluene  (cytosol)
   Genes: png:PNIG_a1597

3. rxn07832 (rxn07832_c), EC 1.-.-.-
   2 NADH + 2 H+ + Trinitrotoluene ⇌ 2-Hydroxylamino-4,6-dinitrotoluene + H2O + 2 NAD  (cytosol)
   Genes: png:PNIG_a1597